# Pentose phosphate pathway - Candidatus Chlorohelix allophototropha
KEGG pathway call00030
Organism: Candidatus Chlorohelix allophototropha (Prokaryotes > Bacteria > Chloroflexota > Chlorohelix)
Genes are placed on KEGG's reference pathway by orthology. The organism may not use every step.
Class: Metabolism > Carbohydrate metabolism

[Pentose phosphate pathway (Pentose phosphate cycle) (module M00004, complete in this genome)]
1) beta-D-Glucose 6-phosphate => D-Glucono-1,5-lactone 6-phosphate. beta-D-Glucose 6-phosphate + NADP+ <=> D-Glucono-1,5-lactone 6-phosphate + NADPH + H+ (R02736, EC 1.1.1.363, 1.1.1.49). Catalysed by glucose-6-phosphate 1-dehydrogenase: zwf (OZ401_003715). Alternatively: beta-D-Glucose 6-phosphate + NAD+ <=> D-Glucono-1,5-lactone 6-phosphate + NADH + H+ (R10907, EC 1.1.1.363). Catalysed by glucose-6-phosphate 1-dehydrogenase: zwf.
2) D-Glucono-1,5-lactone 6-phosphate => 6-Phospho-D-gluconate. D-Glucono-1,5-lactone 6-phosphate + H2O <=> 6-Phospho-D-gluconate (R02035, EC 3.1.1.31). Catalysed by 6-phosphogluconolactonase: pgl (OZ401_003713).
3) 6-Phospho-D-gluconate => D-Ribulose 5-phosphate. 6-Phospho-D-gluconate + NADP+ <=> D-Ribulose 5-phosphate + CO2 + NADPH + H+ (R01528, EC 1.1.1.44). Catalysed by 6-phosphogluconate dehydrogenase: gnd (OZ401_003716), gnd (OZ401_005081). Alternatively: 6-Phospho-D-gluconate + NAD+ <=> D-Ribulose 5-phosphate + CO2 + NADH + H+ (R10221, EC 1.1.1.343). Catalysed by 6-phosphogluconate dehydrogenase: gnd.
4) D-Ribulose 5-phosphate <=> D-Xylulose 5-phosphate (R01529, EC 5.1.3.1). Catalysed by ribulose-phosphate 3-epimerase: rpe (OZ401_002091), rpe (OZ401_004486).
5) From the product of step 3: D-Ribulose 5-phosphate <=> D-Ribose 5-phosphate. D-Ribose 5-phosphate <=> D-Ribulose 5-phosphate (R01056, EC 5.3.1.6). Catalysed by ribose 5-phosphate isomerase A: rpiA (OZ401_002438).
6) D-Ribose 5-phosphate + D-Xylulose 5-phosphate <=> Sedoheptulose 7-phosphate + D-Glyceraldehyde 3-phosphate. Sedoheptulose 7-phosphate + D-Glyceraldehyde 3-phosphate <=> D-Ribose 5-phosphate + D-Xylulose 5-phosphate (R01641, EC 2.2.1.1). Catalysed by transketolase: tkt (OZ401_002093), tkt (OZ401_003718).
7) Sedoheptulose 7-phosphate + D-Glyceraldehyde 3-phosphate <=> D-Erythrose 4-phosphate + D-Fructose 6-phosphate (R08575, EC 2.2.1.2). Catalysed by transaldolase: tal (OZ401_003717), OZ401_003997.
8) D-Erythrose 4-phosphate + D-Xylulose 5-phosphate <=> D-Fructose 6-phosphate + D-Glyceraldehyde 3-phosphate. D-Fructose 6-phosphate + D-Glyceraldehyde 3-phosphate <=> D-Erythrose 4-phosphate + D-Xylulose 5-phosphate (R01067, EC 2.2.1.1). Catalysed by transketolase: tkt.
9) D-Fructose 6-phosphate <=> alpha-D-Glucose 6-phosphate. alpha-D-Glucose 6-phosphate <=> D-Fructose 6-phosphate (R13199, EC 5.3.1.9). Catalysed by glucose-6-phosphate isomerase: pgi (OZ401_001297).
10) alpha-D-Glucose 6-phosphate <=> beta-D-Glucose 6-phosphate (R02739, EC 5.3.1.9). Catalysed by glucose-6-phosphate isomerase: pgi.

[Further reactions]
- D-Fructose 6-phosphate => D-Fructose 1,6-bisphosphate. ATP + D-Fructose 6-phosphate <=> ADP + D-Fructose 1,6-bisphosphate (R00756, EC 2.7.1.11). Catalysed by 6-phosphofructokinase 1: pfkA (OZ401_003850); ATP-dependent phosphofructokinase / diphosphate-dependent phosphofructokinase: OZ401_001882, OZ401_004676.
- D-Fructose 1,6-bisphosphate <=> D-Glyceraldehyde 3-phosphate. D-Fructose 1,6-bisphosphate <=> Glycerone phosphate + D-Glyceraldehyde 3-phosphate (R01068, EC 4.1.2.13). Catalysed by fructose-bisphosphate aldolase, class I: OZ401_002814.
- D-Ribose 5-phosphate <=> 5-Phospho-alpha-D-ribose 1-diphosphate. ATP + D-Ribose 5-phosphate <=> AMP + 5-Phospho-alpha-D-ribose 1-diphosphate (R01049, EC 2.7.6.1). Catalysed by ribose-phosphate pyrophosphokinase: OZ401_002237, OZ401_003267.
- D-Glyceraldehyde => D-Glycerate. D-Glyceraldehyde + H2O + Oxidized ferredoxin <=> D-Glycerate + H+ + Reduced ferredoxin (R08571, EC 1.2.7.5). Catalysed by aldehyde:ferredoxin oxidoreductase: OZ401_000486.
- D-Fructose 6-phosphate <=> D-Fructose 1,6-bisphosphate. Diphosphate + D-Fructose 6-phosphate <=> Orthophosphate + D-Fructose 1,6-bisphosphate (R00764, EC 2.7.1.90). Catalysed by ATP-dependent phosphofructokinase / diphosphate-dependent phosphofructokinase: OZ401_001882, OZ401_004676.
- D-Fructose 1,6-bisphosphate => D-Fructose 6-phosphate. D-Fructose 1,6-bisphosphate + H2O <=> D-Fructose 6-phosphate + Orthophosphate (R00762, EC 3.1.3.11). Catalysed by fructose-1,6-bisphosphatase II: glpX (OZ401_000234), OZ401_002095.
- alpha-D-Glucose 6-phosphate <=> beta-D-Fructose 6-phosphate (R02740, EC 5.3.1.9). Catalysed by glucose-6-phosphate isomerase: pgi.
- D-Glycerate => 2-Phospho-D-glycerate. D-Glycerate + ATP <=> 2-Phospho-D-glycerate + ADP (R08572, EC 2.7.1.165). Catalysed by glycerate 2-kinase: OZ401_003197.
- D-Ribose <=> D-Ribose 5-phosphate. ATP + D-Ribose <=> ADP + D-Ribose 5-phosphate (R01051, EC 2.7.1.15). Catalysed by ribokinase: rbsK (OZ401_003282).
- alpha-D-Ribose 1-phosphate <=> D-Ribose 5-phosphate (R01057, EC 5.4.2.2). Catalysed by phosphoglucomutase: pgm (OZ401_002577).
- 2-Deoxy-D-ribose 5-phosphate <=> D-Glyceraldehyde 3-phosphate. 2-Deoxy-D-ribose 5-phosphate <=> D-Glyceraldehyde 3-phosphate + Acetaldehyde (R01066, EC 4.1.2.4). Catalysed by deoxyribose-phosphate aldolase: deoC (OZ401_001132).
- Deoxyribose <=> 2-Deoxy-D-ribose 5-phosphate. 2-Deoxy-D-ribose 5-phosphate + ADP <=> Deoxyribose + ATP (R02750, EC 2.7.1.15). Catalysed by ribokinase: rbsK.

[Modules complete in this genome]
- Pentose phosphate pathway (Pentose phosphate cycle) (M00004)
- PRPP biosynthesis, ribose-5P => PRPP (M00005)
- Pentose phosphate pathway, oxidative phase, glucose-6P => ribulose-5P (M00006)
- Pentose phosphate pathway, non-oxidative phase, fructose-6P => ribose-5P (M00007)
